Glycolysis in Streptococcus salivarius

Class: Carbohydrate degradation. Proteins placed by automatic annotation (unreviewed entries).

Sub-pathway: pyruvate from D-glyceraldehyde 3-phosphate
Step 4 of 5: phosphopyruvate hydratase (EC 4.2.1.11). Genes: eno (E5G5E3)
  (2R)-2-phosphoglycerate = phosphoenolpyruvate + H2O [RHEA:10164]

Not placed at a step:
Other members. Genes: pyk (D4P0W5), eno (E5G5E4)
